Degradation of flavonoids - Corynebacterium atypicum
KEGG pathway cax00946
Organism: Corynebacterium atypicum (Prokaryotes > Bacteria > Actinomycetota > Corynebacterium)
Genes are placed on KEGG's reference pathway by orthology. The organism may not use every step.
Class: Metabolism > Biosynthesis of other secondary metabolites

Reactions:
* Daidzin => Daidzein. Daidzin + H2O <=> Daidzein + beta-D-Glucose (R13051, EC 3.2.1.21). Catalysed by beta-glucosidase: CATYP_01435.
* Genistin => Genistein. Genistin + H2O <=> Genistein + beta-D-Glucose (R13052, EC 3.2.1.21). Catalysed by beta-glucosidase: CATYP_01435.
* Isoquercitrin => Quercetin. Isoquercitrin + H2O <=> Quercetin + beta-D-Glucose (R13065, EC 3.2.1.21). Catalysed by beta-glucosidase: CATYP_01435.
* Naringenin 7-O-beta-D-glucoside => Naringenin. Naringenin 7-O-beta-D-glucoside + H2O <=> Naringenin + beta-D-Glucose (R13081, EC 3.2.1.21). Catalysed by beta-glucosidase: CATYP_01435.
